Organism: Janibacter hoylei PVAS-1. Proteins placed by automatic annotation (unreviewed entries).

Member: enoyl-[acyl-carrier-protein] reductase (NADH) (EC 1.3.1.9). Genes: CWN80_07085 (K1E6H4)
  a 2,3-saturated acyl-[ACP] + NAD(+) = a (2E)-enoyl-[ACP] + NADH + H(+) [RHEA:10240]

Pathway: mycolic acid biosynthesis (lipid metabolism) in Janibacter hoylei PVAS-1.
